Pathway: Purine metabolism - Halodesulfurarchaeum formicicum HTSR1
KEGG pathway halh00230
Organism: Halodesulfurarchaeum formicicum HTSR1 (Prokaryotes > Archaea > Methanobacteriota > Halodesulfurarchaeum)
Projected from a reference pathway through KEGG orthologs, so not all of it need apply to this organism.
Class: Metabolism > Nucleotide metabolism

De novo purine biosynthesis, PRPP + glutamine => IMP (module M00048, complete in this genome):
1) 5-Phospho-alpha-D-ribose 1-diphosphate + L-Glutamine => 5-Phosphoribosylamine. 5-Phosphoribosylamine + Diphosphate + L-Glutamate <=> L-Glutamine + 5-Phospho-alpha-D-ribose 1-diphosphate + H2O (R01072, EC 2.4.2.14). Catalysed by amidophosphoribosyltransferase: HTSR_0699.
2) 5-Phosphoribosylamine => 5'-Phosphoribosylglycinamide. ATP + 5-Phosphoribosylamine + Glycine <=> ADP + Orthophosphate + 5'-Phosphoribosylglycinamide (R04144, EC 6.3.4.13). Catalysed by phosphoribosylamine---glycine ligase: purD2 (HTSR_1999), purD (HTSR_0610).
3) 5'-Phosphoribosylglycinamide => 5'-Phosphoribosyl-N-formylglycinamide. 10-Formyltetrahydrofolate + 5'-Phosphoribosylglycinamide <=> Tetrahydrofolate + 5'-Phosphoribosyl-N-formylglycinamide (R04325, EC 2.1.2.2). Catalysed by phosphoribosylglycinamide/phosphoribosylaminoimidazolecarboxamide formyltransferase: purH (HTSR_1336).
4) 5'-Phosphoribosyl-N-formylglycinamide => 2-(Formamido)-N1-(5'-phosphoribosyl)acetamidine. ATP + 5'-Phosphoribosyl-N-formylglycinamide + L-Glutamine + H2O <=> ADP + Orthophosphate + 2-(Formamido)-N1-(5'-phosphoribosyl)acetamidine + L-Glutamate (R04463, EC 6.3.5.3). Catalysed by phosphoribosylformylglycinamidine synthase subunit PurS: purS (HTSR_1966); phosphoribosylformylglycinamidine synthase subunit PurQ / glutaminase: purQ (HTSR_1965); phosphoribosylformylglycinamidine synthase subunit PurL: purL (HTSR_1300).
5) 2-(Formamido)-N1-(5'-phosphoribosyl)acetamidine => Aminoimidazole ribotide. ATP + 2-(Formamido)-N1-(5'-phosphoribosyl)acetamidine <=> ADP + Orthophosphate + Aminoimidazole ribotide (R04208, EC 6.3.3.1). Catalysed by phosphoribosylformylglycinamidine cyclo-ligase: purM (HTSR_0827).
6) Aminoimidazole ribotide => 5-Carboxyamino-1-(5-phospho-D-ribosyl)imidazole. ATP + Aminoimidazole ribotide + HCO3- <=> ADP + Orthophosphate + 5-Carboxyamino-1-(5-phospho-D-ribosyl)imidazole (R07404, EC 6.3.4.18). Catalysed by 5-(carboxyamino)imidazole ribonucleotide synthase: HTSR_1184.
7) 5-Carboxyamino-1-(5-phospho-D-ribosyl)imidazole <=> 1-(5-Phospho-D-ribosyl)-5-amino-4-imidazolecarboxylate (R07405, EC 5.4.99.18). Catalysed by 5-(carboxyamino)imidazole ribonucleotide mutase: HTSR_1183.
8) 1-(5-Phospho-D-ribosyl)-5-amino-4-imidazolecarboxylate <=> 1-(5'-Phosphoribosyl)-5-amino-4-(N-succinocarboxamide)-imidazole. ATP + 1-(5-Phospho-D-ribosyl)-5-amino-4-imidazolecarboxylate + L-Aspartate <=> ADP + Orthophosphate + 1-(5'-Phosphoribosyl)-5-amino-4-(N-succinocarboxamide)-imidazole (R04591, EC 6.3.2.6). Catalysed by phosphoribosylaminoimidazole-succinocarboxamide synthase: purC (HTSR_1967).
9) 1-(5'-Phosphoribosyl)-5-amino-4-(N-succinocarboxamide)-imidazole <=> 1-(5'-Phosphoribosyl)-5-amino-4-imidazolecarboxamide. 1-(5'-Phosphoribosyl)-5-amino-4-(N-succinocarboxamide)-imidazole <=> Fumarate + 1-(5'-Phosphoribosyl)-5-amino-4-imidazolecarboxamide (R04559, EC 4.3.2.2). Catalysed by adenylosuccinate lyase: purB (HTSR_1335).
10) 1-(5'-Phosphoribosyl)-5-amino-4-imidazolecarboxamide => 1-(5'-Phosphoribosyl)-5-formamido-4-imidazolecarboxamide. 10-Formyltetrahydrofolate + 1-(5'-Phosphoribosyl)-5-amino-4-imidazolecarboxamide <=> Tetrahydrofolate + 1-(5'-Phosphoribosyl)-5-formamido-4-imidazolecarboxamide (R04560, EC 2.1.2.3). Catalysed by phosphoribosylglycinamide/phosphoribosylaminoimidazolecarboxamide formyltransferase: purH.
11) 1-(5'-Phosphoribosyl)-5-formamido-4-imidazolecarboxamide <=> IMP. IMP + H2O <=> 1-(5'-Phosphoribosyl)-5-formamido-4-imidazolecarboxamide (R01127, EC 3.5.4.10). Catalysed by IMP cyclohydrolase: HTSR_0014.

Adenine ribonucleotide biosynthesis, IMP => ADP,ATP (module M00049, complete in this genome):
1) IMP => N6-(1,2-Dicarboxyethyl)-AMP. GTP + IMP + L-Aspartate <=> GDP + Orthophosphate + N6-(1,2-Dicarboxyethyl)-AMP (R01135, EC 6.3.4.4). Catalysed by adenylosuccinate synthase: purA (HTSR_1284).
2) N6-(1,2-Dicarboxyethyl)-AMP => AMP. N6-(1,2-Dicarboxyethyl)-AMP <=> Fumarate + AMP (R01083, EC 4.3.2.2). Catalysed by adenylosuccinate lyase: purB.
3) AMP <=> ADP. ATP + AMP <=> 2 ADP (R00127, EC 2.7.4.3). Catalysed by adenylate kinase: HTSR_0459; adenylate kinase: adk (HTSR_0912).
4) ADP <=> ATP. ATP + NDP <=> ADP + Nucleoside triphosphate (R00331, EC 2.7.4.6). Catalysed by nucleoside-diphosphate kinase: HTSR_0756.

Guanine ribonucleotide biosynthesis, IMP => GDP,GTP (module M00050, partly present):
1) IMP => Xanthosine 5'-phosphate. IMP + NAD+ + H2O <=> Xanthosine 5'-phosphate + NADH + H+ (R01130, EC 1.1.1.205). Catalysed by IMP dehydrogenase: guaB2 (HTSR_1340), guaB (HTSR_0945).
2) Xanthosine 5'-phosphate => GMP. ATP + Xanthosine 5'-phosphate + Ammonia <=> AMP + Diphosphate + GMP (R01230, EC 6.3.5.2). Catalysed by GMP synthase (glutamine-hydrolysing): HTSR_0287, guaA2 (HTSR_1492), guaA (HTSR_0660). Alternatively: ATP + Xanthosine 5'-phosphate + L-Glutamine + H2O <=> AMP + Diphosphate + GMP + L-Glutamate (R01231, EC 6.3.5.2). Catalysed by GMP synthase (glutamine-hydrolysing): HTSR_0287, guaA2, guaA.
3) GMP <=> GDP. Reaction R00332. No gene is listed for this step.
4) GDP <=> GTP. ATP + GDP <=> ADP + GTP (R00330, EC 2.7.4.6). Catalysed by nucleoside-diphosphate kinase: HTSR_0756.

Deoxyribonucleotide biosynthesis, ADP/GDP/CDP/UDP => dATP/dGTP/dCTP/dUTP (module M00053, partly present):
1) ADP => dADP. dADP + Thioredoxin disulfide + H2O <=> Thioredoxin + ADP (R02017, EC 1.17.4.1). Catalysed by ribonucleoside-diphosphate reductase alpha chain: nrdJ (HTSR_0481).
2) dADP <=> dATP. ATP + dADP <=> ADP + dATP (R01137, EC 2.7.4.6). Catalysed by nucleoside-diphosphate kinase: HTSR_0756.
3) New starting compound: GDP => dGDP. dGDP + Thioredoxin disulfide + H2O <=> GDP + Thioredoxin (R02019, EC 1.17.4.1). Catalysed by ribonucleoside-diphosphate reductase alpha chain: nrdJ.
4) dGDP <=> dGTP. ATP + dGDP <=> ADP + dGTP (R01857, EC 2.7.4.6). Catalysed by nucleoside-diphosphate kinase: HTSR_0756.
5) New starting compound: CDP => dCDP. dCDP + Thioredoxin disulfide + H2O <=> Thioredoxin + CDP (R02024, EC 1.17.4.1). Catalysed by ribonucleoside-diphosphate reductase alpha chain: nrdJ.
6) dCDP => dCTP. ATP + dCDP <=> ADP + dCTP (R02326, EC 2.7.4.6). Catalysed by nucleoside-diphosphate kinase: HTSR_0756.
7) New starting compound: UDP => dUDP. dUDP + Thioredoxin disulfide + H2O <=> Thioredoxin + UDP (R02018, EC 1.17.4.1). Catalysed by ribonucleoside-diphosphate reductase alpha chain: nrdJ.
8) dUDP => dUTP. ATP + dUDP <=> ADP + dUTP (R02331, EC 2.7.4.6). Catalysed by nucleoside-diphosphate kinase: HTSR_0756.

Further reactions:
  IMP => Inosine. IMP + H2O <=> Inosine + Orthophosphate (R01126, EC 3.1.3.5). Catalysed by 5'/3'-nucleotidase: surE2 (HTSR_0729).
  AMP => Adenosine. AMP + H2O <=> Adenosine + Orthophosphate (R00183, EC 3.1.3.5). Catalysed by 5'/3'-nucleotidase: surE2.
  GMP => Guanosine. GMP + H2O <=> Guanosine + Orthophosphate (R01227, EC 3.1.3.5). Catalysed by 5'/3'-nucleotidase: surE2.
  Guanosine <=> Guanine. Guanosine + Orthophosphate <=> Guanine + alpha-D-Ribose 1-phosphate (R02147, EC 2.4.2.15). Catalysed by guanosine phosphorylase: udp2 (HTSR_1867).
  D-Ribose 5-phosphate => 5-Phospho-alpha-D-ribose 1-diphosphate. ATP + D-Ribose 5-phosphate <=> AMP + 5-Phospho-alpha-D-ribose 1-diphosphate (R01049, EC 2.7.6.1). Catalysed by ribose-phosphate pyrophosphokinase: HTSR_0096.
  1-(5'-Phosphoribosyl)-5-amino-4-imidazolecarboxamide <=> 5-Amino-4-imidazolecarboxyamide. 1-(5'-Phosphoribosyl)-5-amino-4-imidazolecarboxamide + Diphosphate <=> 5-Amino-4-imidazolecarboxyamide + 5-Phospho-alpha-D-ribose 1-diphosphate (R04378, EC 2.4.2.7). Catalysed by adenine phosphoribosyltransferase: HTSR_0281, apt (HTSR_1023).
  dAMP <=> dADP. ATP + dAMP <=> ADP + dADP (R01547, EC 2.7.4.3). Catalysed by adenylate kinase: HTSR_0459; adenylate kinase: adk.
  dAMP <=> Deoxyadenosine. dAMP + H2O <=> Deoxyadenosine + Orthophosphate (R02088, EC 3.1.3.5). Catalysed by 5'/3'-nucleotidase: surE2.
  AMP <=> Adenine. AMP + Diphosphate <=> Adenine + 5-Phospho-alpha-D-ribose 1-diphosphate (R00190, EC 2.4.2.7). Catalysed by adenine phosphoribosyltransferase: HTSR_0281, apt.
  Xanthosine 5'-phosphate => Xanthosine. Xanthosine 5'-phosphate + H2O <=> Xanthosine + Orthophosphate (R02719, EC 3.1.3.5). Catalysed by 5'/3'-nucleotidase: surE2.
  ADP => P1,P4-Bis(5'-adenosyl)tetraphosphate. ADP + ATP <=> Orthophosphate + P1,P4-Bis(5'-adenosyl)tetraphosphate (R00126, EC 2.7.7.53). Catalysed by ATP adenylyltransferase: HTSR_1858.
  ATP => 3',5'-Cyclic AMP. ATP <=> 3',5'-Cyclic AMP + Diphosphate (R00089, EC 4.6.1.1). Catalysed by adenylate cyclase, class 2: cyaB (HTSR_0606).
  dGTP => dGMP. dGTP + H2O <=> dGMP + Diphosphate (R01855, EC 3.6.1.-). Catalysed by XTP/dITP diphosphohydrolase: HTSR_1922.
  dGMP <=> Deoxyguanosine. dGMP + H2O <=> Deoxyguanosine + Orthophosphate (R01968, EC 3.1.3.5). Catalysed by 5'/3'-nucleotidase: surE2.
  N6-Succino-2-amino-2'-deoxyadenylate => dZMP. N6-Succino-2-amino-2'-deoxyadenylate <=> dZMP + Fumarate (R12851, EC 4.3.2.2). Catalysed by adenylosuccinate lyase: purB.
  dZDP => dZTP. dZDP + ATP <=> dZTP + ADP (R12853, EC 2.7.4.6). Catalysed by nucleoside-diphosphate kinase: HTSR_0756.
  GTP => 3',5'-Cyclic GMP. GTP <=> 3',5'-Cyclic GMP + Diphosphate (R00434, EC 4.6.1.1). Catalysed by adenylate cyclase, class 2: cyaB.
  IDP <=> ITP. ATP + IDP <=> ADP + ITP (R00722, EC 2.7.4.6). Catalysed by nucleoside-diphosphate kinase: HTSR_0756.
  ITP => IMP. ITP + H2O <=> IMP + Diphosphate (R00720, EC 3.6.1.66). Catalysed by XTP/dITP diphosphohydrolase: HTSR_1922.
  ADP-ribose => D-Ribose 5-phosphate. ADP-ribose + H2O <=> AMP + D-Ribose 5-phosphate (R01054, EC 3.6.1.13, 3.6.1.-). Catalysed by ADP-ribose diphosphatase: HTSR_1581, nudF (HTSR_1953).
  alpha-D-Ribose 1-phosphate <=> D-Ribose 5-phosphate (R01057, EC 5.4.2.2, 5.4.2.7). Catalysed by phosphomannomutase / phosphoglucomutase: pmu (HTSR_0097); phosphopentomutase: pmm (HTSR_0797).
  XTP => Xanthosine 5'-phosphate. XTP + H2O <=> Xanthosine 5'-phosphate + Diphosphate (R02720, EC 3.6.1.66). Catalysed by XTP/dITP diphosphohydrolase: HTSR_1922.
  dIDP <=> dITP. ATP + dIDP <=> ADP + dITP (R03530, EC 2.7.4.6). Catalysed by nucleoside-diphosphate kinase: HTSR_0756.
  dITP => 2'-Deoxyinosine 5'-phosphate. dITP + H2O <=> 2'-Deoxyinosine 5'-phosphate + Diphosphate (R03531, EC 3.6.1.66). Catalysed by XTP/dITP diphosphohydrolase: HTSR_1922.
  3'-AMP => Adenosine. 3'-AMP + H2O <=> Adenosine + Orthophosphate (R01562, EC 3.1.3.6). Catalysed by 5'/3'-nucleotidase: surE2.
  Guanosine 3'-phosphate => Guanosine. Guanosine 3'-phosphate + H2O <=> Guanosine + Orthophosphate (R02148, EC 3.1.3.6). Catalysed by 5'/3'-nucleotidase: surE2.
  Adenylyl sulfate => P1,P4-Bis(5'-adenosyl)tetraphosphate. Adenylyl sulfate + ATP <=> Sulfate + P1,P4-Bis(5'-adenosyl)tetraphosphate (R01618, EC 2.7.7.53). Catalysed by ATP adenylyltransferase: HTSR_1858.

Modules complete in this genome:
  De novo purine biosynthesis, PRPP + glutamine => IMP (M00048)
  Adenine ribonucleotide biosynthesis, IMP => ADP,ATP (M00049)
  PRPP biosynthesis, ribose-5P => PRPP (M00005)
  Pentose bisphosphate pathway (nucleoside degradation), archaea, nucleoside/NMP => 3-PGA/glycerone phosphate (M00968)
